EMBL GEMs Bibersteinia trehalosi USDA ARS USMARC 192: Purine and Pyrimidine Biosynthesis
Organism: Bibersteinia trehalosi USDA ARS USMARC 192
25 reactions and 19 genes.
The model file names no subsystems; reactions are grouped by the subsystem or pathway that their identifiers have in BiGG, VMH, KEGG or MetaCyc, so a group may be only a fragment of its pathway.

reaction | equation | compartment | EC | gene rule | PMID
Phosphoribosylaminoimidazole carboxylase (mutase rxn) | 5-amino-1-(5-phospho-D-ribosyl)imidazole-4-carboxylate <-> 5-phosphoribosyl-5-carboxyaminoimidazole | cytosol | 5.4.99.18 | WP_015432522.1 | -
Aspartate carbamoyltransferase | L-Aspartate + Carbamoyl phosphate -> N-Carbamoyl-L-aspartate + H+ + Phosphate | cytosol | 2.1.3.2 | - | -
Dihydroorotase | (S)-Dihydroorotate + H2O <-> N-Carbamoyl-L-aspartate + H+ | cytosol | 3.5.2.3 | - | -
CTP synthase (glutamine) | ATP + L-Glutamine + H2O + UTP -> ADP + CTP + L-Glutamate + 2 H+ + Phosphate | cytosol | 6.3.4.2 | WP_015432007.1 | -
Dihydoorotic acid dehydrogenase (quinone8) | (S)-Dihydroorotate + Ubiquinone-8 -> Orotate + Ubiquinol-8 | cytosol | - | WP_015432407.1 | -
Orotate phosphoribosyltransferase | Orotidine 5'-phosphate + Diphosphate <-> Orotate + 5-Phospho-alpha-D-ribose 1-diphosphate | cytosol | 2.4.2.10 | WP_015433067.1 | -
Glutamine phosphoribosyldiphosphate amidotransferase | L-Glutamine + H2O + 5-Phospho-alpha-D-ribose 1-diphosphate -> L-Glutamate + Diphosphate + 5-Phospho-beta-D-ribosylamine | cytosol | 2.4.2.14 | WP_015432528.1 | -
Phosphoribosylglycinamide synthase | ATP + Glycine + 5-Phospho-beta-D-ribosylamine <-> ADP + N1-(5-Phospho-D-ribosyl)glycinamide + H+ + Phosphate | cytosol | 6.3.4.13 | WP_015432524.1 | -
Phosphoribosylglycinamide formyltransferase | 10-Formyltetrahydrofolate + N1-(5-Phospho-D-ribosyl)glycinamide <-> N2-Formyl-N1-(5-phospho-D-ribosyl)glycinamide + H+ + 5,6,7,8-Tetrahydrofolate | cytosol | 2.1.2.2 | WP_015432526.1 | -
Phosphoribosylformylglycinamidine synthase | ATP + N2-Formyl-N1-(5-phospho-D-ribosyl)glycinamide + L-Glutamine + H2O -> ADP + 2-(Formamido)-N1-(5-phospho-D-ribosyl)acetamidine + L-Glutamate + H+ + Phosphate | cytosol | 6.3.5.3 | WP_025329021.1 | -
Phosphoribosylaminoimidazole synthase | ATP + 2-(Formamido)-N1-(5-phospho-D-ribosyl)acetamidine -> ADP + 5-amino-1-(5-phospho-D-ribosyl)imidazole + 2 H+ + Phosphate | cytosol | 6.3.3.1 | WP_015432527.1 | -
Phosphoribosylaminoimidazole carboxylase | 5-amino-1-(5-phospho-D-ribosyl)imidazole + ATP + Bicarbonate -> 5-phosphoribosyl-5-carboxyaminoimidazole + ADP + H+ + Phosphate | cytosol | 6.3.4.18 | WP_015432521.1 | -
Phosphoribosylaminoimidazolecarboxamide formyltransferase | 10-Formyltetrahydrofolate + 5-Amino-1-(5-Phospho-D-ribosyl)imidazole-4-carboxamide <-> 5-Formamido-1-(5-phospho-D-ribosyl)imidazole-4-carboxamide + 5,6,7,8-Tetrahydrofolate | cytosol | 2.1.2.3 | WP_015432525.1 | -
IMP cyclohydrolase | H2O + IMP <-> 5-Formamido-1-(5-phospho-D-ribosyl)imidazole-4-carboxamide | cytosol | 3.5.4.10 | WP_015432525.1 | -
Dihydroorotic acid (menaquinone-8) | (S)-Dihydroorotate + Menaquinone 8 -> Menaquinol 8 + Orotate | cytosol | - | WP_015432407.1 | -
Dihydoorotic acid dehydrogenase  irreversible | (S)-Dihydroorotate + O2 -> Hydrogen peroxide + Orotate | cytosol | 1.3.99.11 | WP_025266821.1 | -
Orotidine-5'-phosphate decarboxylase | H+ + Orotidine 5'-phosphate -> CO2 + UMP | cytosol | 4.1.1.23 | WP_015432539.1 | -
Phosphoribosylaminoimidazolesuccinocarboxamide synthase | 5-amino-1-(5-phospho-D-ribosyl)imidazole-4-carboxylate + L-Aspartate + ATP -> (S)-2-[5-Amino-1-(5-phospho-D-ribosyl)imidazole-4-carboxamido]succinate + ADP + H+ + Phosphate | cytosol | 6.3.2.6 | WP_015432529.1 | -
Adenylosuccinate lyase | (S)-2-[5-Amino-1-(5-phospho-D-ribosyl)imidazole-4-carboxamido]succinate <-> 5-Amino-1-(5-Phospho-D-ribosyl)imidazole-4-carboxamide + Fumarate | cytosol | 4.3.2.2 | WP_015432589.1 | -
Adenylsuccinate lyase | N6-(1,2-Dicarboxyethyl)-AMP <-> AMP + Fumarate | cytosol | 4.3.2.2 | WP_015432589.1 | -
Fumarate dependent DHORD | (S)-Dihydroorotate + Fumarate -> Orotate + Succinate | cytosol | 1.3.98.1 | WP_025266821.1 | -
Adenylosuccinate synthase | L-Aspartate + GTP + IMP -> N6-(1,2-Dicarboxyethyl)-AMP + GDP + 2 H+ + Phosphate | cytosol | 6.3.4.4 | WP_015431900.1 | -
GMP reductase | GMP + 2 H+ + NADPH -> IMP + NADP+ + Ammonium | cytosol | 1.7.1.7 | WP_015433199.1 | -
IMP dehydrogenase | H2O + IMP + NAD+ -> H+ + NADH + Xanthosine 5'-phosphate | cytosol | 1.1.1.205 | WP_015432648.1 | -
GMP synthase | ATP + L-Glutamine + H2O + Xanthosine 5'-phosphate -> AMP + L-Glutamate + GMP + 2 H+ + Diphosphate | cytosol | 6.3.5.2 | WP_015432650.1 | -